KBase model GCF_000011745.1: Amino sugar and nucleotide sugar metabolism
Organism: Candidatus Blochmanniella pennsylvanica str. BPEN
7 reactions and 6 genes.
The model file names no subsystems; reactions are grouped by the subsystem or pathway that their identifiers have in BiGG, VMH, KEGG or MetaCyc, so a group may be only a fragment of its pathway.

1. N-Acetyl-D-glucosamine-6-phosphate amidohydrolase, EC 3.5.1.25
   H2O + N-Acetyl-D-glucosamine 6-phosphate ⇌ Acetate + D-Glucosamine phosphate  (cytosol)
   Genes: BPEN_RS01625

2. D-glucosamine-6-phosphate aminohydrolase (ketol isomerizing), EC 3.5.99.6
   H2O + D-Glucosamine phosphate → NH3 + D-fructose-6-phosphate  (cytosol)
   Genes: BPEN_RS01630

3. D-Glucosamine 1-phosphate 1,6-phosphomutase, EC 5.4.2.10
   D-Glucosamine1-phosphate ⇌ D-Glucosamine phosphate  (cytosol)
   Genes: BPEN_RS00500

4. UDP-N-acetylmuramate:NADP+ oxidoreductase, EC 1.1.1.158, 1.3.1.98
   NADP + UDP-MurNAc ⇌ NADPH + H+ + UDP-N-acetylglucosamine enolpyruvate  (cytosol)
   Genes: BPEN_RS00930

5. Phosphoenolpyruvate:UDP-N-acetyl-D-glucosamine 1-carboxyvinyl-transferase, EC 2.5.1.7
   UDP-N-acetylglucosamine + Phosphoenolpyruvate ⇌ Phosphate + UDP-N-acetylglucosamine enolpyruvate  (cytosol)
   Genes: BPEN_RS00230

6. Acetyl-CoA:D-glucosamine-1-phosphate N-acetyltransferase, EC 2.3.1.157
   Acetyl-CoA + D-Glucosamine1-phosphate → CoA + H+ + N-Acetyl-D-glucosamine1-phosphate  (cytosol)
   Genes: BPEN_RS00055

7. UTP:N-acetyl-alpha-D-glucosamine-1-phosphate uridylyltransferase, EC 2.7.7.23
   UTP + N-Acetyl-D-glucosamine1-phosphate ⇌ PPi + UDP-N-acetylglucosamine  (cytosol)
   Genes: BPEN_RS00055